L-proline degradation into L-glutamate in Penaeus vannamei

Class: Amino-acid degradation. Proteins placed by automatic annotation (unreviewed entries).

Sub-pathway: L-glutamate from L-proline
Step 2 of 2: L-glutamate gamma-semialdehyde dehydrogenase (EC 1.2.1.88). Genes: P5CDh (A0A3Q9QX36), C7M84_024577 (A0A3R7QL20)
  L-glutamate 5-semialdehyde + NAD(+) + H2O = L-glutamate + NADH + 2 H(+) [RHEA:30235]
